# Efferocytosis - Phreatobacter stygius
KEGG pathway pstg04148
Organism: Phreatobacter stygius (Prokaryotes > Bacteria > Alphaproteobacteria > Phreatobacter)
Projected from a reference pathway through KEGG orthologs, so not all of it need apply to this organism.
Class: Cellular Processes > Transport and catabolism

Genes
* petA (E8M01_03880): ubiquinol-cytochrome c reductase iron-sulfur subunit [K00411; EC 7.1.1.8]
* E8M01_15555: arginase family protein [K01476; EC 3.5.3.1]
* rocF (E8M01_27755): arginase [K01476; EC 3.5.3.1]
* E8M01_29225: arginase family protein [K01476; EC 3.5.3.1]
* E8M01_08765: type III PLP-dependent enzyme [K01581; EC 4.1.1.17]
* E8M01_24850: amino acid decarboxylase [K01581; EC 4.1.1.17]
